Organism: Lotus japonicus
Source: PlantRegMap
Method: promoter motif matches that lie in conserved elements or pass the FunTFBS conservation filter

Targets with a functional binding site (FunTFBS) (60):
Lj1g3v4830130, Lj2g3v2183140, Lj0g3v0264729, Lj2g3v0982520, Lj6g3v1078320, Lj1g3v0052140, Lj5g3v1950930, Lj3g3v2310020, Lj0g3v0064329, Lj1g3v1218940, Lj1g3v1733510, Lj3g3v2835370, Lj2g3v0635810, Lj3g3v0075780, Lj0g3v0064219, Lj1g3v2379130, Lj4g3v2573820, Lj1g3v2098300, Lj0g3v0238649, Lj3g3v2809700, Lj2g3v2879500, Lj0g3v0222609, Lj0g3v0161479, Lj2g3v1105130, Lj2g3v1861430,
Lj0g3v0122049, Lj1g3v1932730, Lj0g3v0056329, Lj1g3v3477220, Lj2g3v2926390, Lj1g3v1788140, Lj1g3v2809230, Lj5g3v1330840, Lj0g3v0072519, Lj2g3v2089740, Lj0g3v0244229, Lj5g3v1015150, Lj4g3v0643980, Lj1g3v1147490, Lj0g3v0222599, Lj6g3v1690540, Lj2g3v0632060, Lj3g3v2809720, Lj1g3v4578820, Lj1g3v5035090, Lj2g3v1277610, Lj1g3v0948580, Lj3g3v2809690, Lj2g3v2447130, Lj3g3v3188570,
Lj5g3v1950920, Lj5g3v0104760, Lj0g3v0198689, Lj2g3v1105310, Lj0g3v0356509, Lj0g3v0331149, Lj2g3v1105120, Lj2g3v2277510, Lj3g3v0966080, Lj3g3v2809710

Targets with a motif in a conserved element (264):
Lj4g3v2861670, Lj0g3v0361829, Lj0g3v0338369, Lj0g3v0307149, Lj0g3v0297769, Lj0g3v0358879, Lj0g3v0327469, Lj1g3v2072080, Lj0g3v0294289, Lj0g3v0320649, Lj0g3v0308439, Lj0g3v0306539, Lj4g3v0472930, Lj3g3v3639480, Lj0g3v0344009, Lj0g3v0342849, Lj0g3v0289169, Lj0g3v0349399, Lj4g3v2140050, Lj0g3v0322949, Lj0g3v0313829, Lj0g3v0321009, Lj0g3v0034399, Lj0g3v0330349, Lj0g3v0352529,
Lj2g3v0661410, Lj0g3v0354499, Lj0g3v0126449, Lj0g3v0328989, Lj0g3v0330739, Lj0g3v0314499, Lj0g3v0308769, Lj0g3v0340229, Lj3g3v2735050, Lj6g3v2044600, Lj0g3v0236769, Lj5g3v1415320, Lj2g3v3339750, Lj0g3v0327229, Lj0g3v0312249, Lj0g3v0342799, Lj0g3v0055259, Lj0g3v0349779, Lj2g3v1779750, Lj0g3v0358279, Lj0g3v0218219, Lj0g3v0322259, Lj0g3v0324799, Lj0g3v0328529, Lj0g3v0141889,
Lj0g3v0332059, Lj3g3v3235440, Lj0g3v0350779, Lj0g3v0328799, Lj0g3v0334649, Lj0g3v0355869, Lj1g3v2112650, Lj4g3v1330370, Lj0g3v0162179, Lj0g3v0346499, Lj0g3v0360459, Lj0g3v0326229, Lj3g3v2443230, Lj4g3v1273720, Lj1g3v2072070, Lj4g3v1881660, Lj0g3v0353749, Lj0g3v0320909, Lj0g3v0153199, Lj0g3v0362809, Lj0g3v0328469, Lj0g3v0319189, Lj0g3v0350529, Lj0g3v0298489, Lj0g3v0289519,
Lj0g3v0311719, Lj0g3v0328039, Lj1g3v2953430, Lj0g3v0303229, Lj0g3v0342859, Lj0g3v0055249, Lj0g3v0314489, Lj0g3v0324189, Ljchlorog3v0013360, Lj4g3v1331760, Lj0g3v0288919, Lj0g3v0302889, Lj5g3v0552250, Lj0g3v0331419, Lj1g3v4752480, Lj0g3v0311069, Lj5g3v0552230, Lj0g3v0290909, Lj3g3v2318280, Lj0g3v0141069, Lj0g3v0337829, Lj0g3v0319299, Lj0g3v0313259, Lj0g3v0302959, Lj0g3v0315519,
Lj2g3v2702340, Lj0g3v0358889, Lj0g3v0307079, Lj0g3v0325619, Lj0g3v0274529, Lj0g3v0324439, Lj0g3v0341439, Lj0g3v0228699, Lj0g3v0348549, Lj0g3v0313009, Lj0g3v0361119, Lj0g3v0276769, Lj0g3v0333819, Lj0g3v0343019, Lj0g3v0276269, Lj0g3v0312669, Lj0g3v0345179, Lj0g3v0362209, Lj0g3v0309569, Lj4g3v1331860, Lj0g3v0348539, Lj0g3v0329709, Lj0g3v0308729, Lj0g3v0311139, Lj0g3v0311869,
Lj0g3v0274869, Lj0g3v0320689, Lj0g3v0320139, Lj0g3v0350539, Lj0g3v0327119, Lj4g3v2215350, Lj0g3v0343439, Lj0g3v0331079, Lj1g3v5034900, Lj4g3v2140040, Lj0g3v0230569, Lj0g3v0250849, Lj0g3v0314789, Lj0g3v0293709, Lj0g3v0116199, Lj0g3v0333519, Lj0g3v0320229, Lj0g3v0305979, Lj0g3v0360029, Lj3g3v3724460, Lj0g3v0315929, Lj4g3v2023930, Lj0g3v0339579, Lj4g3v2079370, Lj0g3v0300419,
Lj0g3v0362259, Lj0g3v0335239, Lj0g3v0333529, Lj0g3v0352069, Lj0g3v0360949, Lj2g3v1203500, Lj0g3v0248749, Lj0g3v0359909, Lj0g3v0356649, Lj3g3v2720280, Lj0g3v0335729, Lj0g3v0321359, Lj0g3v0294929, Lj0g3v0316249, Lj0g3v0326149, Lj2g3v3125360, Lj0g3v0303939, Lj0g3v0348789, Lj0g3v0311599, Lj0g3v0230279, Lj0g3v0295119, Lj6g3v1918350, Lj0g3v0338819, Lj0g3v0344639, Lj0g3v0321749,
Lj0g3v0301059, Lj6g3v0392190, Lj0g3v0319259, Lj0g3v0326289, Lj3g3v0537460, Lj0g3v0357389, Lj0g3v0335169, Lj0g3v0289959, Lj0g3v0226969, Lj0g3v0317969, Lj0g3v0292959, Lj1g3v1889570, Lj0g3v0303419, Lj0g3v0361109, Lj0g3v0340219, Lj1g3v3646480, Lj0g3v0344219, Lj0g3v0349829, Lj0g3v0361849, Lj0g3v0311709, Lj0g3v0328999, Lj0g3v0293769, Lj5g3v1415330, Lj0g3v0342869, Lj0g3v0315879,
Lj0g3v0290109, Lj0g3v0298599, Lj0g3v0323119, Lj0g3v0353049, Lj0g3v0250839, Lj0g3v0328049, Lj0g3v0353869, Lj0g3v0324919, Lj0g3v0313169, Lj0g3v0318449, Lj0g3v0290649, Lj0g3v0096009, Lj0g3v0362029, Lj2g3v1705390, Lj2g3v2087820, Lj2g3v0934070, Lj4g3v1440750, Lj6g3v1887600, Lj0g3v0326209, Lj0g3v0206779, Lj5g3v1697820, Lj0g3v0230579, Lj0g3v0351399, Lj0g3v0305849, Lj0g3v0325399,
Lj0g3v0338359, Lj2g3v2002040, Lj0g3v0298269, Lj0g3v0338059, Lj0g3v0320799, Lj4g3v2616130, Lj6g3v1177230, Lj0g3v0324809, Lj0g3v0093669, Lj0g3v0327859, Lj0g3v0319429, Lj0g3v0345719, Lj0g3v0312789, Lj0g3v0309429, Lj0g3v0360469, Lj0g3v0324409, Lj0g3v0335929, Lj2g3v1079570, Lj0g3v0191969, Lj0g3v0356909, Lj0g3v0346489, Lj4g3v0643650, Lj0g3v0096019, Lj4g3v2023960, Lj3g3v2318270,
Lj2g3v0947350, Lj2g3v0561120, Lj4g3v1331840, Lj3g3v3375710, Lj0g3v0298689, Lj1g3v2776620, Lj0g3v0343999, Lj4g3v3115000, Lj0g3v0349429, Lj0g3v0311729, Lj0g3v0321619, Lj0g3v0103069, Lj0g3v0299079, Lj0g3v0157149

Regulon: Lj0g3v0071619 targets
